One subsystem of Gut microbiome atlas model msp_0727, a genome-scale metabolic model of unclassified Clostridiales 4 (metagenomic species pangenome msp_0727): 13 reactions.
The model file names no subsystems; reactions are grouped by the subsystem or pathway that their identifiers have in BiGG, VMH, KEGG or MetaCyc, so a group may be only a fragment of its pathway.

1. 4-Hydroxy-2-oxoglutarate glyoxylate-lyase, EC 4.1.3.16, 4.1.1.3, 4.1.2.14
   4-Hydroxy-2-oxoglutarate -> Pyruvate + Glyoxalate  (cytosol)

2. Glycolate:NAD+ oxidoreductase, EC 1.1.1.26, 1.1.1.29
   NADH + Glyoxalate + H+ -> NAD + Glycolate  (cytosol)

3. (S)-2-Hydroxy-acid:oxygen 2-oxidoreductase, EC 1.1.3.15
   O2 + Glycolate -> H2O2 + Glyoxalate  (cytosol)

4. glycine synthase, EC 2.1.2.10
   NAD + Glycine + Tetrahydrofolate <-> NADH + CO2 + NH3 + 5-10-Methylenetetrahydrofolate  (cytosol)

5. 2-Phosphoglycolate phosphohydrolase, EC 3.1.3.18
   H2O + 2-Phosphoglycolate -> Phosphate + H+ + Glycolate  (cytosol)

6. Hydroxypyruvate ketol-isomerase, EC 5.3.1.22
   Hydroxypyruvate <-> Tartronate semialdehyde  (cytosol)

7. Glycol:NAD+ oxidoreductase, EC 1.1.1.77
   NAD + 1,2-Ethanediol <-> NADH + H+ + Glycolaldehyde  (cytosol)

8. glycolaldehyde:NAD+ oxidoreductase, EC 1.2.1.21
   H2O + NAD + Glycolaldehyde -> NADH + 2 H+ + Glycolate  (cytosol)

9. (R)-3-Hydroxybutanoyl-CoA:NADP+ oxidoreductase, EC 1.1.1.36
   NADPH + H+ + Acetoacetyl-CoA -> NADP + (R)-3-Hydroxybutanoyl-CoA  (cytosol)

10. (3R)-3-Hydroxybutanoyl-CoA hydro-lyase, EC 4.2.1.55
   (R)-3-Hydroxybutanoyl-CoA <-> H2O + Crotonyl-CoA  (cytosol)

11. meso-Tartaric acid:NAD+ oxidoreductase, EC 1.1.1.93
   NADH + H+ + Oxaloglycolate -> NAD + meso-Tartrate  (cytosol)

12. tartrate dehydrogenase, EC 1.1.1.93
   NADH + H+ + Oxaloglycolate -> NAD + Tartrate  (cytosol)

13. L-Glutamate:ferredoxin oxidoreductase (transaminating), EC 1.4.7.1
   2-Oxoglutarate + L-Glutamine + 2 H+ + 2 Reducedferredoxin -> 2 L-Glutamate + 2 Oxidizedferredoxin  (cytosol)

Subsystem: Glyoxylate and dicarboxylate metabolism